AGORA2 Salmonella enterica subsp enterica serovar Typhimurium str TN061786: Fatty acid synthesis
Organism: Salmonella enterica subsp enterica serovar Typhimurium str TN061786
131 reactions and 11 genes.

- 2-methylpropionyl-ACP,isobutyryl-ACP + H+ + Malonyl-[acyl-carrier protein] => 4-methyl-3-oxo-pentanoyl-ACP + acyl carrier protein + CO2 in the cytosol. 2-methylpropionyl-ACPmalonyl-[acyl-carrier-protein] C-acyltransferase (decarboxylating) (EC 2.3.1.41), encoded by AX02_RS09980 and AX02_RS10000. MetaNetX MNXR47568.
- 4-methyl-3-oxo-pentanoyl-ACP + H+ + NADPH <=> 4-methyl-3-hydroxy-pentanoyl-ACP + NADP+ in the cytosol. 4-methyl-3-oxo-pentanoyl-ACPNADP+ oxidoreductase (EC 1.1.1.100), encoded by AX02_RS09990. MetaNetX MNXR27684.
- 3-methylbutanoyl-ACP,isovaleryl-ACP + H+ + Malonyl-[acyl-carrier protein] => 5-methyl-3-oxo-hexanoyl-ACP + acyl carrier protein + CO2 in the cytosol. 3-methylbutanoyl-ACPmalonyl-[acyl-carrier-protein] C-acyltransferase (decarboxylating) (EC 2.3.1.41), encoded by AX02_RS10000 and AX02_RS09980. MetaNetX MNXR47561.
- 5-methyl-3-oxo-hexanoyl-ACP + H+ + NADPH <=> 5-methyl-3-hydroxy-hexanoyl-ACP + NADP+ in the cytosol. 5-methyl-3-oxo-hexanoyl-ACPNADP+ oxidoreductase (EC 1.1.1.100), encoded by AX02_RS09990. MetaNetX MNXR27659.
- 5-methyl-3-hydroxy-hexanoyl-ACP => 5-methyl-trans-hex-2-enoyl-ACP + H2O in the cytosol. 5-methyl-3-hydroxy-hexanoyl-ACP hydro-lyase (EC 4.2.1.59), no gene assigned. MetaNetX MNXR27660.
- 5-methyl-trans-hex-2-enoyl-ACP + H+ + NADH => 5-methyl-hexanoyl-ACP + NAD+ in the cytosol. 5-methyl-trans-hex-2-enoyl-ACPNAD+ oxidoreductase (A-specific) (EC 1.3.1.9), encoded by AX02_RS12695. MetaNetX MNXR27713.
- 5-methyl-hexanoyl-ACP + H+ + Malonyl-[acyl-carrier protein] => 7-methyl-3-oxo-octanoyl-ACP + acyl carrier protein + CO2 in the cytosol. 5-methyl-hexanoyl-ACPmalonyl-[acyl-carrier-protein] C-acyltransferase (decarboxylating) (EC 2.3.1.41), encoded by AX02_RS10000 and AX02_RS09980. MetaNetX MNXR47562.
- 7-methyl-3-oxo-octanoyl-ACP + H+ + NADPH <=> 7-methyl-3-hydroxy-octanoyl-ACP + NADP+ in the cytosol. 7-methyl-3-oxo-octanoyl-ACPNADP+ oxidoreductase (EC 1.1.1.100), encoded by AX02_RS09990. MetaNetX MNXR27663.
- 7-methyl-3-hydroxy-octanoyl-ACP => 7-methyl-trans-oct-2-enoyl-ACP + H2O in the cytosol. 7-methyl-3-hydroxy-octanoyl-ACP hydro-lyase (EC 4.2.1.59), no gene assigned. MetaNetX MNXR27664.
- 7-methyl-trans-oct-2-enoyl-ACP + H+ + NADH => 7-methyl-octanoyl-ACP + NAD+ in the cytosol. 7-methyl-trans-oct-2-enoyl-ACPNAD+ oxidoreductase (A-specific) (EC 1.3.1.9), encoded by AX02_RS12695. MetaNetX MNXR27714.
- 7-methyl-octanoyl-ACP + H+ + Malonyl-[acyl-carrier protein] => 9-methyl-3-oxo-decanoyl-ACP + acyl carrier protein + CO2 in the cytosol. 7-methyl-octanoyl-ACPmalonyl-[acyl-carrier-protein] C-acyltransferase (decarboxylating) (EC 2.3.1.41), encoded by AX02_RS10000 and AX02_RS09980. MetaNetX MNXR47563.
- 9-methyl-3-oxo-decanoyl-ACP + H+ + NADPH <=> 9-methyl-3-hydroxy-decanoyl-ACP + NADP+ in the cytosol. 9-methyl-3-oxo-decanoyl-ACPNADP+ oxidoreductase (EC 1.1.1.100), encoded by AX02_RS09990. MetaNetX MNXR27667.
- 9-methyl-3-hydroxy-decanoyl-ACP => 9-methyl-trans-dec-2-enoyl-ACP + H2O in the cytosol. 9-methyl-3-hydroxy-decanoyl-ACP hydro-lyase (EC 4.2.1.59), no gene assigned. MetaNetX MNXR27668.
- 9-methyl-trans-dec-2-enoyl-ACP + H+ + NADH => 9-methyl-decanoyl-ACP + NAD+ in the cytosol. 9-methyl-trans-dec-2-enoyl-ACPNAD+ oxidoreductase (A-specific) (EC 1.3.1.9), encoded by AX02_RS12695. MetaNetX MNXR27715.
- 9-methyl-decanoyl-ACP + H+ + Malonyl-[acyl-carrier protein] => 11-methyl-3-oxo-dodecanoyl-ACP + acyl carrier protein + CO2 in the cytosol. 9-methyl-decanoyl-ACPmalonyl-[acyl-carrier-protein] C-acyltransferase (decarboxylating) (EC 2.3.1.41), encoded by AX02_RS09980 and AX02_RS10000. MetaNetX MNXR47564.
- 11-methyl-3-oxo-dodecanoyl-ACP + H+ + NADPH <=> 11-methyl-3-hydroxy-dodecanoyl-ACP + NADP+ in the cytosol. 11-methyl-3-oxo-dodecanoyl-ACPNADP+ oxidoreductase (EC 1.1.1.100), encoded by AX02_RS09990. MetaNetX MNXR27671.
- 11-methyl-3-hydroxy-dodecanoyl-ACP => 11-methyl-trans-dodec-2-enoyl-ACP + H2O in the cytosol. 11-methyl-3-hydroxy-dodecanoyl-ACP hydro-lyase (EC 4.2.1.59), no gene assigned. MetaNetX MNXR27672.
- 11-methyl-trans-dodec-2-enoyl-ACP + H+ + NADH => 11-methyl-dodecanoyl-ACP + NAD+ in the cytosol. 11-methyl-trans-dodec-2-enoyl-ACPNAD+ oxidoreductase (A-specific) (EC 1.3.1.9), encoded by AX02_RS12695. MetaNetX MNXR27716.
- 11-methyl-dodecanoyl-ACP + H+ + Malonyl-[acyl-carrier protein] => 13-methyl-3-oxo-tetra-decanoyl-ACP + acyl carrier protein + CO2 in the cytosol. 11-methyl-dodecanoyl-ACPmalonyl-[acyl-carrier-protein] C-acyltransferase (decarboxylating) (EC 2.3.1.41), encoded by AX02_RS09980 and AX02_RS10000. MetaNetX MNXR47565.
- 13-methyl-3-oxo-tetra-decanoyl-ACP + H+ + NADPH <=> 13-methyl-3-hydroxy-tetra-decanoyl-ACP + NADP+ in the cytosol. 13-methyl-3-oxo-tetra-decanoyl-ACPNADP+ oxidoreductase (EC 1.1.1.100), encoded by AX02_RS09990. MetaNetX MNXR27675.
- 13-methyl-3-hydroxy-tetra-decanoyl-ACP => 13-methyl-trans-tetra-dec-2-enoyl-ACP + H2O in the cytosol. 13-methyl-3-hydroxy-tetra-decanoyl-ACP hydro-lyase (EC 4.2.1.59), no gene assigned. MetaNetX MNXR27676.
- 13-methyl-trans-tetra-dec-2-enoyl-ACP + H+ + NADH => 13-methyl-tetra-decanoyl-ACP + NAD+ in the cytosol. 13-methyl-trans-tetra-dec-2-enoyl-ACPNAD+ oxidoreductase (A-specific) (EC 1.3.1.9), encoded by AX02_RS12695. MetaNetX MNXR27717.
- 13-methyl-tetra-decanoyl-ACP + H+ + Malonyl-[acyl-carrier protein] => 15-methyl-3-oxo-hexa-decanoyl-ACP + acyl carrier protein + CO2 in the cytosol. 13-methyl-tetra-decanoyl-ACPmalonyl-[acyl-carrier-protein] C-acyltransferase (decarboxylating) (EC 2.3.1.41), encoded by AX02_RS10000 and AX02_RS09980. MetaNetX MNXR47566.
- 15-methyl-3-oxo-hexa-decanoyl-ACP + H+ + NADPH <=> 15-methyl-3-hydroxy-hexa-decanoyl-ACP + NADP+ in the cytosol. 15-methyl-3-oxo-hexa-decanoyl-ACPNADP+ oxidoreductase (EC 1.1.1.100), encoded by AX02_RS09990. MetaNetX MNXR27679.
- 15-methyl-3-hydroxy-hexa-decanoyl-ACP => 15-methyl-trans-hexa-dec-2-enoyl-ACP + H2O in the cytosol. 15-methyl-3-hydroxy-hexa-decanoyl-ACP hydro-lyase (EC 4.2.1.59), no gene assigned. MetaNetX MNXR27680.
- 15-methyl-trans-hexa-dec-2-enoyl-ACP + H+ + NADH => 15-methyl-hexa-decanoyl-ACP + NAD+ in the cytosol. 15-methyl-trans-hexa-dec-2-enoyl-ACPNAD+ oxidoreductase (A-specific) (EC 1.3.1.9), encoded by AX02_RS12695. MetaNetX MNXR27718.
- 2-methylbutanoyl-ACP,2-methylbutyryl-ACP + H+ + Malonyl-[acyl-carrier protein] => 4-methyl-3-oxo-hexanoyl-ACP + acyl carrier protein + CO2 in the cytosol. 4-methyl-3-oxo-hexanoyl-ACPmalonyl-[acyl-carrier-protein] C-acyltransferase (decarboxylating) (EC 2.3.1.41), encoded by AX02_RS10000 and AX02_RS09980. MetaNetX MNXR47554.
- 4-methyl-3-oxo-hexanoyl-ACP + H+ + NADPH <=> 4-methyl-3-hydroxy-hexanoyl-ACP + NADP+ in the cytosol. 4-methyl-3-oxo-hexanoyl-ACPNADP+ oxidoreductase (EC 1.1.1.100), encoded by AX02_RS09990. MetaNetX MNXR27634.
- 4-methyl-3-hydroxy-hexanoyl-ACP => 4-methyl-trans-hex-2-enoyl-ACP + H2O in the cytosol. 4-methyl-3-hydroxy-hexanoyl-ACP hydro-lyase (EC 4.2.1.59), no gene assigned. MetaNetX MNXR27635.
- 4-methyl-trans-hex-2-enoyl-ACP + H+ + NADH => 4-methyl-hexanoyl-ACP + NAD+ in the cytosol. 4-methyl-trans-hex-2-enoyl-ACPNAD+ oxidoreductase (A-specific) (EC 1.3.1.9), encoded by AX02_RS12695. MetaNetX MNXR27707.
- 4-methyl-hexanoyl-ACP + H+ + Malonyl-[acyl-carrier protein] => 6-methyl-3-oxo-octanoyl-ACP + acyl carrier protein + CO2 in the cytosol. 4-methyl-hexanoyl-ACPmalonyl-[acyl-carrier-protein] C-acyltransferase (decarboxylating) (EC 2.3.1.41), encoded by AX02_RS10000 and AX02_RS09980. MetaNetX MNXR47555.
- 6-methyl-3-oxo-octanoyl-ACP + H+ + NADPH <=> 6-methyl-3-hydroxy-octanoyl-ACP + NADP+ in the cytosol. 6-methyl-3-oxo-octanoyl-ACPNADP+ oxidoreductase (EC 1.1.1.100), encoded by AX02_RS09990. MetaNetX MNXR27638.
- 6-methyl-3-hydroxy-octanoyl-ACP => 6-methyl-trans-oct-2-enoyl-ACP + H2O in the cytosol. 6-methyl-3-hydroxy-octanoyl-ACP hydro-lyase (EC 4.2.1.59), no gene assigned. MetaNetX MNXR27639.
- 6-methyl-trans-oct-2-enoyl-ACP + H+ + NADH => 6-methyl-octanoyl-ACP + NAD+ in the cytosol. 6-methyl-trans-oct-2-enoyl-ACPNAD+ oxidoreductase (A-specific) (EC 1.3.1.9), encoded by AX02_RS12695. MetaNetX MNXR27708.
- 6-methyl-octanoyl-ACP + H+ + Malonyl-[acyl-carrier protein] => 8-methyl-3-oxo-decanoyl-ACP + acyl carrier protein + CO2 in the cytosol. 6-methyl-octanoyl-ACPmalonyl-[acyl-carrier-protein] C-acyltransferase (decarboxylating) (EC 2.3.1.41), encoded by AX02_RS10000 and AX02_RS09980. MetaNetX MNXR47556.
- 8-methyl-3-oxo-decanoyl-ACP + H+ + NADPH <=> 8-methyl-3-hydroxy-decanoyl-ACP + NADP+ in the cytosol. 8-methyl-3-oxo-decanoyl-ACPNADP+ oxidoreductase (EC 1.1.1.100), encoded by AX02_RS09990. MetaNetX MNXR27642.
- 8-methyl-3-hydroxy-decanoyl-ACP => 8-methyl-trans-dec-2-enoyl-ACP + H2O in the cytosol. 8-methyl-3-hydroxy-decanoyl-ACP hydro-lyase (EC 4.2.1.59), no gene assigned. MetaNetX MNXR27643.
- 8-methyl-trans-dec-2-enoyl-ACP + H+ + NADH => 8-methyl-decanoyl-ACP + NAD+ in the cytosol. 8-methyl-trans-dec-2-enoyl-ACPNAD+ oxidoreductase (A-specific) (EC 1.3.1.9), encoded by AX02_RS12695. MetaNetX MNXR27709.
- 8-methyl-decanoyl-ACP + H+ + Malonyl-[acyl-carrier protein] => 10-methyl-3-oxo-dodecanoyl-ACP + acyl carrier protein + CO2 in the cytosol. 8-methyl-decanoyl-ACPmalonyl-[acyl-carrier-protein] C-acyltransferase (decarboxylating) (EC 2.3.1.41), encoded by AX02_RS09980 and AX02_RS10000. MetaNetX MNXR47557.
- 10-methyl-3-oxo-dodecanoyl-ACP + H+ + NADPH <=> 10-methyl-3-hydroxy-dodecanoyl-ACP + NADP+ in the cytosol. 10-methyl-3-oxo-dodecanoyl-ACPNADP+ oxidoreductase (EC 1.1.1.100), encoded by AX02_RS09990. MetaNetX MNXR27646.
- 10-methyl-3-hydroxy-dodecanoyl-ACP => 10-methyl-trans-dodec-2-enoyl-ACP + H2O in the cytosol. 10-methyl-3-hydroxy-dodecanoyl-ACP hydro-lyase (EC 4.2.1.59), no gene assigned. MetaNetX MNXR27647.
- 10-methyl-trans-dodec-2-enoyl-ACP + H+ + NADH => 10-methyl-dodecanoyl-ACP + NAD+ in the cytosol. 10-methyl-trans-dodec-2-enoyl-ACPNAD+ oxidoreductase (A-specific) (EC 1.3.1.9), encoded by AX02_RS12695. MetaNetX MNXR27710.
- 10-methyl-dodecanoyl-ACP + H+ + Malonyl-[acyl-carrier protein] => 12-methyl-3-oxo-tetra-decanoyl-ACP + acyl carrier protein + CO2 in the cytosol. 10-methyl-dodecanoyl-ACPmalonyl-[acyl-carrier-protein] C-acyltransferase (decarboxylating) (EC 2.3.1.41), encoded by AX02_RS09980 and AX02_RS10000. MetaNetX MNXR47558.
- 12-methyl-3-oxo-tetra-decanoyl-ACP + H+ + NADPH <=> 12-methyl-3-hydroxy-tetra-decanoyl-ACP + NADP+ in the cytosol. 12-methyl-3-oxo-tetra-decanoyl-ACPNADP+ oxidoreductase (EC 1.1.1.100), encoded by AX02_RS09990. MetaNetX MNXR27650.
- 12-methyl-3-hydroxy-tetra-decanoyl-ACP => 12-methyl-trans-tetra-dec-2-enoyl-ACP + H2O in the cytosol. 12-methyl-3-hydroxy-tetra-decanoyl-ACP hydro-lyase (EC 4.2.1.59), no gene assigned. MetaNetX MNXR27651.
- 12-methyl-trans-tetra-dec-2-enoyl-ACP + H+ + NADH => 12-methyl-tetra-decanoyl-ACP + NAD+ in the cytosol. 12-methyl-trans-tetra-dec-2-enoyl-ACPNAD+ oxidoreductase (A-specific) (EC 1.3.1.9), encoded by AX02_RS12695. MetaNetX MNXR27711.
- 12-methyl-tetra-decanoyl-ACP + H+ + Malonyl-[acyl-carrier protein] => 14-methyl-3-oxo-hexa-decanoyl-ACP + acyl carrier protein + CO2 in the cytosol. 12-methyl-tetra-decanoyl-ACPmalonyl-[acyl-carrier-protein] C-acyltransferase (decarboxylating) (EC 2.3.1.41), encoded by AX02_RS09980 and AX02_RS10000. MetaNetX MNXR47559.
- 14-methyl-3-oxo-hexa-decanoyl-ACP + H+ + NADPH <=> 14-methyl-3-hydroxy-hexa-decanoyl-ACP + NADP+ in the cytosol. 14-methyl-3-oxo-hexa-decanoyl-ACPNADP+ oxidoreductase (EC 1.1.1.100), encoded by AX02_RS09990. MetaNetX MNXR27654.
- 14-methyl-3-hydroxy-hexa-decanoyl-ACP => 14-methyl-trans-hexa-dec-2-enoyl-ACP + H2O in the cytosol. 14-methyl-3-hydroxy-hexa-decanoyl-ACP hydro-lyase (EC 4.2.1.59), no gene assigned. MetaNetX MNXR27655.
- 14-methyl-trans-hexa-dec-2-enoyl-ACP + H+ + NADH => 14-methyl-hexa-decanoyl-ACP + NAD+ in the cytosol. 14-methyl-trans-hexa-dec-2-enoyl-ACPNAD+ oxidoreductase (A-specific) (EC 1.3.1.9), encoded by AX02_RS12695. MetaNetX MNXR27712.
- 10-methyl-trans-undec-2-enoyl-ACP + H+ + NADH => 10-methyl-undecanoyl-ACP + NAD+ in the cytosol. 10-methyl-trans-undec-2-enoyl-ACPNAD+ oxidoreductase (A-specific) (EC 1.3.1.9), encoded by AX02_RS12695. MetaNetX MNXR27722.
- 10-methyl-undecanoyl-ACP + H+ + Malonyl-[acyl-carrier protein] => 12-methyl-3-oxo-tridecanoyl-ACP + acyl carrier protein + CO2 in the cytosol. 10-methyl-undecanoyl-ACPmalonyl-[acyl-carrier-protein] C-acyltransferase (decarboxylating) (EC 2.3.1.41), encoded by AX02_RS09980 and AX02_RS10000. MetaNetX MNXR47572.
- 12-methyl-3-oxo-tridecanoyl-ACP + H+ + NADPH <=> 12-methyl-3-hydroxy-tridecanoyl-ACP + NADP+ in the cytosol. 12-methyl-3-oxo-tridecanoyl-ACPNADP+ oxidoreductase (EC 1.1.1.100), encoded by AX02_RS09990. MetaNetX MNXR27700.
- 12-methyl-trans-tridec-2-enoyl-ACP + H+ + NADH => 12-methyl-tridecanoyl-ACP + NAD+ in the cytosol. 12-methyl-trans-tridec-2-enoyl-ACPNAD+ oxidoreductase (A-specific) (EC 1.3.1.9), encoded by AX02_RS12695. MetaNetX MNXR27723.
- 12-methyl-tridecanoyl-ACP + H+ + Malonyl-[acyl-carrier protein] => 14-methyl-3-oxo-pentadecanoyl-ACP + acyl carrier protein + CO2 in the cytosol. 12-methyl-tridecanoyl-ACPmalonyl-[acyl-carrier-protein] C-acyltransferase (decarboxylating) (EC 2.3.1.41), encoded by AX02_RS09980 and AX02_RS10000. MetaNetX MNXR47573.
- 14-methyl-3-oxo-pentadecanoyl-ACP + H+ + NADPH <=> 14-methyl-3-hydroxy-pentadecanoyl-ACP + NADP+ in the cytosol. 14-methyl-3-oxo-pentadecanoyl-ACPNADP+ oxidoreductase (EC 1.1.1.100), encoded by AX02_RS09990. MetaNetX MNXR27704.
- 14-methyl-trans-pentadec-2-enoyl-ACP + H+ + NADH => 14-methyl-pentadecanoyl-ACP + NAD+ in the cytosol. 14-methyl-trans-pentadec-2-enoyl-ACPNAD+ oxidoreductase (A-specific) (EC 1.3.1.9), encoded by AX02_RS12695. MetaNetX MNXR27724.
- 4-methyl-trans-pent-2-enoyl-ACP + H+ + NADH => 4-methyl-pentanoyl-ACP + NAD+ in the cytosol. 4-methyl-trans-pent-2-enoyl-ACPNAD+ oxidoreductase (A-specific) (EC 1.3.1.9), encoded by AX02_RS12695. MetaNetX MNXR27719.
- 4-methyl-pentanoyl-ACP + H+ + Malonyl-[acyl-carrier protein] => 6-methyl-3-oxo-heptanoyl-ACP + acyl carrier protein + CO2 in the cytosol. 4-methyl-pentanoyl-ACPmalonyl-[acyl-carrier-protein] C-acyltransferase (decarboxylating) (EC 2.3.1.41), encoded by AX02_RS10000 and AX02_RS09980. MetaNetX MNXR47569.
- 6-methyl-3-oxo-heptanoyl-ACP + H+ + NADPH <=> 6-methyl-3-hydroxy-heptanoyl-ACP + NADP+ in the cytosol. 6-methyl-3-oxo-heptanoyl-ACPNADP+ oxidoreductase (EC 1.1.1.100), encoded by AX02_RS09990. MetaNetX MNXR27688.
- 6-methyl-trans-hept-2-enoyl-ACP + H+ + NADH => 6-methyl-heptanoyl-ACP + NAD+ in the cytosol. 6-methyl-trans-hept-2-enoyl-ACPNAD+ oxidoreductase (A-specific) (EC 1.3.1.9), encoded by AX02_RS12695. MetaNetX MNXR27720.
- 6-methyl-heptanoyl-ACP + H+ + Malonyl-[acyl-carrier protein] => 8-methyl-3-oxo-nonanoyl-ACP + acyl carrier protein + CO2 in the cytosol. 6-methyl-heptanoyl-ACPmalonyl-[acyl-carrier-protein] C-acyltransferase (decarboxylating) (EC 2.3.1.41), encoded by AX02_RS10000 and AX02_RS09980. MetaNetX MNXR47570.
- 8-methyl-3-oxo-nonanoyl-ACP + H+ + NADPH <=> 8-methyl-3-hydroxy-nonanoyl-ACP + NADP+ in the cytosol. 8-methyl-3-oxo-nonanoyl-ACPNADP+ oxidoreductase (EC 1.1.1.100), encoded by AX02_RS09990. MetaNetX MNXR27692.
- 8-methyl-trans-non-2-enoyl-ACP + H+ + NADH => 8-methyl-nonanoyl-ACP + NAD+ in the cytosol. 8-methyl-trans-non-2-enoyl-ACPNAD+ oxidoreductase (A-specific) (EC 1.3.1.9), encoded by AX02_RS12695. MetaNetX MNXR27721.
- 8-methyl-nonanoyl-ACP + H+ + Malonyl-[acyl-carrier protein] => 10-methyl-3-oxo-undecanoyl-ACP + acyl carrier protein + CO2 in the cytosol. 8-methyl-nonanoyl-ACPmalonyl-[acyl-carrier-protein] C-acyltransferase (decarboxylating) (EC 2.3.1.41), encoded by AX02_RS09980 and AX02_RS10000. MetaNetX MNXR47571.
- 10-methyl-3-oxo-undecanoyl-ACP + H+ + NADPH <=> 10-methyl-3-hydroxy-undecanoyl-ACP + NADP+ in the cytosol. 10-methyl-3-oxo-undecanoyl-ACPNADP+ oxidoreductase (EC 1.1.1.100), encoded by AX02_RS09990. MetaNetX MNXR27696.
- 2-Methylprop-2-enoyl-CoA + H2O => (S)-3-Hydroxyisobutyryl-CoA in the cytosol. 3-hydroxyacyl-CoA dehydratase (3-hydroxyisobutyryl-CoA) (EC 4.2.1.17), encoded by AX02_RS16725 or AX02_RS00540. MetaNetX MNXR32870.
- 2-methylcrotonoyl-CoA(4-) + H2O <=> (2S,3S)-3-hydroxy-2-methylbutanoyl-CoA(4-) in the cytosol. 2-Methylprop-2-enoyl-CoA (2-Methylbut-2-enoyl-CoA) (EC 4.2.1.17), encoded by AX02_RS00540 or AX02_RS16725. MetaNetX MNXR1873.
- (2S,3S)-3-hydroxy-2-methylbutanoyl-CoA(4-) + NAD+ <=> 2-methylacetoacetyl-CoA(4-) + H+ + NADH in the cytosol. 3-hydroxyacyl-CoA dehydrogenase (2-Methylacetoacetyl-CoA) (EC 1.1.1.35), encoded by ((AX02_RS00540 or AX02_RS16725) and unknown gene) or (AX02_RS16725 or AX02_RS00540). MetaNetX MNXR2909.
- ATP + CoA + tetradecanoate (n-C14:0) => AMP + Diphosphate + Tetradecanoyl-CoA (n-C14:0CoA) in the cytosol. Fatty-Acid- Coenzyme A Ligase (Tetradecanoate) (EC 6.2.1.3), encoded by WP_000758418.1 or AX02_RS13355.
- ATP + CoA + Hexadecanoate (n-C16:0) => AMP + Palmitoyl-CoA (n-C16:0CoA) + Diphosphate in the cytosol. C160 Fatty Acid Activation (EC 6.2.1.3), encoded by AX02_RS13355 or WP_000758418.1.
- ATP + CoA + Hexadecenoate (n-C16:1) <=> AMP + Hexadecenoyl-CoA (n-C16:1CoA) + Diphosphate in the cytosol. Fatty-Acid- Coenzyme A Ligase (Hexadecenoate), encoded by WP_000758418.1 or AX02_RS13355. MetaNetX MNXR99156.
- ATP + CoA + octadecanoate (n-C18:0) => AMP + Diphosphate + Stearoyl-CoA (n-C18:0CoA) in the cytosol. C180 Fatty Acid Activation (EC 6.2.1.3), encoded by AX02_RS13355 or WP_000758418.1.
- ATP + CoA + octadecenoate (n-C18:1) => AMP + Octadecenoyl-CoA (n-C18:1CoA) + Diphosphate in the cytosol. C181 Fatty Acid Activation (EC 6.2.1.3), encoded by AX02_RS13355 or WP_000758418.1.
- ATP + CoA + Fatty acid (Anteiso-C15:0) <=> fa4coa,Anteiso-C15:0 CoA Anteisopentadecanoyl-CoA + AMP + Diphosphate in the cytosol. fatty-acid--CoA ligase (ANTEISO15) (EC 6.2.1.3), encoded by WP_000758418.1 or AX02_RS13355. MetaNetX MNXR27602.
- ATP + CoA + Fatty acid (Anteiso-C17:0) <=> fa12coa,Anteiso-C17:0 CoA Anteisoheptadecanoyl-CoA + AMP + Diphosphate in the cytosol. fatty-acid--CoA ligase (ANTEISO17) (EC 6.2.1.3), encoded by AX02_RS13355 or WP_000758418.1. MetaNetX MNXR27605.
- ATP + CoA + Fatty acid (Iso-C14:0) <=> AMP + fa1coa,Iso-C14:0 CoA Isotetradecanoyl-CoA + Diphosphate in the cytosol. fatty-acid--CoA ligase (ISO14) (EC 6.2.1.3), encoded by WP_000758418.1 or AX02_RS13355. MetaNetX MNXR27601.
- ATP + CoA + Fatty acid (Iso-C15:0) <=> AMP + fa3coa,Iso-C15:0 CoA Isopentadecanoyl-CoA + Diphosphate in the cytosol. fatty-acid--CoA ligase (ISO15) (EC 6.2.1.3), encoded by WP_000758418.1 or AX02_RS13355. MetaNetX MNXR27603.
- ATP + CoA + Fatty acid (iso-C16:0) <=> AMP + fa6coa,Iso-C16:0 CoA Isohexadecanoyl-CoA + Diphosphate in the cytosol. fatty-acid--CoA ligase (ISO16) (EC 6.2.1.3), encoded by WP_000758418.1 or AX02_RS13355. MetaNetX MNXR27604.
- ATP + CoA + Fatty acid (Iso-C17:0) <=> AMP + fa11coa, Iso-C17:0 CoA Isoheptadecanoyl-CoA + Diphosphate in the cytosol. fatty-acid--CoA ligase (ISO17) (EC 6.2.1.3), encoded by WP_000758418.1 or AX02_RS13355. MetaNetX MNXR27606.
- Acetoacetyl-CoA + H+ + NADH <=> (S)-3-hydroxybutanoyl-CoA(4-) + NAD+ in the cytosol. 3-hydroxyacyl-CoA dehydrogenase (acetoacetyl-CoA) (EC 1.1.1.35), encoded by ((AX02_RS00540 or AX02_RS16725) and unknown gene) or (AX02_RS16725 or AX02_RS00540). MetaNetX MNXR2899.
- (S)-3-hydroxybutanoyl-CoA(4-) <=> crotonoyl-CoA(4-) + H2O in the cytosol. 3-hydroxyacyl-CoA dehydratase (3-hydroxybutanoyl-CoA) (EC 4.2.1.17), encoded by AX02_RS00540 or AX02_RS16725. MetaNetX MNXR1863.
- 3-Oxohexanoyl-CoA + H+ + NADH <=> (S)-3-Hydroxyhexanoyl-CoA + NAD+ in the cytosol. 3-hydroxyacyl-CoA dehydrogenase (3-oxohexanoyl-CoA) (EC 1.1.1.35), encoded by (unknown gene and (AX02_RS16725 or AX02_RS00540)) or (AX02_RS00540 or AX02_RS16725). MetaNetX MNXR2901.
- 3-Oxooctanoyl-CoA + H+ + NADH <=> (S)-3-Hydroxyoctanoyl-CoA + NAD+ in the cytosol. 3-hydroxyacyl-CoA dehydrogenase (3-oxooctanoyl-CoA) (EC 1.1.1.35), encoded by ((AX02_RS00540 or AX02_RS16725) and unknown gene) or (AX02_RS16725 or AX02_RS00540). MetaNetX MNXR2902.
- (S)-3-Hydroxyoctanoyl-CoA <=> H2O + trans-Oct-2-enoyl-CoA in the cytosol. 3-hydroxyacyl-CoA dehydratase (3-hydroxyoctanoyl-CoA) (EC 4.2.1.17), encoded by AX02_RS00540 or AX02_RS16725. MetaNetX MNXR1867.
- 3-Oxodecanoyl-CoA + H+ + NADH <=> (S)-3-Hydroxydecanoyl-CoA + NAD+ in the cytosol. 3-hydroxyacyl-CoA dehydrogenase (3-oxodecanoyl-CoA) (EC 1.1.1.35), encoded by ((AX02_RS00540 or AX02_RS16725) and unknown gene) or (AX02_RS16725 or AX02_RS00540). MetaNetX MNXR2903.
- (S)-3-Hydroxydecanoyl-CoA <=> trans-Dec-2-enoyl-CoA + H2O in the cytosol. 3-hydroxyacyl-CoA dehydratase (3-hydroxydecanoyl-CoA) (EC 4.2.1.17), encoded by AX02_RS00540 or AX02_RS16725. MetaNetX MNXR1868.
- 3-Oxododecanoyl-CoA + H+ + NADH <=> (S)-3-Hydroxydodecanoyl-CoA + NAD+ in the cytosol. 3-hydroxyacyl-CoA dehydrogenase (3-oxododecanoyl-CoA) (EC 1.1.1.35), encoded by (unknown gene and (AX02_RS16725 or AX02_RS00540)) or (AX02_RS16725 or AX02_RS00540). MetaNetX MNXR2904.
- (S)-3-Hydroxydodecanoyl-CoA <=> trans-Dodec-2-enoyl-CoA + H2O in the cytosol. 3-hydroxyacyl-CoA dehydratase (3-hydroxydodecanoyl-CoA) (EC 4.2.1.17), encoded by AX02_RS16725 or AX02_RS00540. MetaNetX MNXR1869.
- 3-Oxotetradecanoyl-CoA + H+ + NADH <=> (S)-3-Hydroxytetradecanoyl-CoA + NAD+ in the cytosol. 3-hydroxyacyl-CoA dehydrogenase (3-oxotetradecanoyl-CoA) (EC 1.1.1.35), encoded by ((AX02_RS00540 or AX02_RS16725) and unknown gene) or (AX02_RS16725 or AX02_RS00540). MetaNetX MNXR2905.
- (S)-3-Hydroxytetradecanoyl-CoA <=> H2O + trans-Tetradec-2-enoyl-CoA in the cytosol. 3-hydroxyacyl-CoA dehydratase (3-hydroxytetradecanoyl-CoA) (EC 4.2.1.17), encoded by AX02_RS16725 or AX02_RS00540. MetaNetX MNXR1870.
- 3-oxopalmitoyl-CoA(4-) + H+ + NADH <=> (S)-3-Hydroxyhexadecanoyl-CoA + NAD+ in the cytosol. 3-hydroxyacyl-CoA dehydrogenase (3-oxohexadecanoyl-CoA) (EC 1.1.1.35), encoded by ((AX02_RS00540 or AX02_RS16725) and unknown gene) or (AX02_RS16725 or AX02_RS00540). MetaNetX MNXR2906.
- (S)-3-Hydroxyhexadecanoyl-CoA <=> H2O + trans-Hexadec-2-enoyl-CoA in the cytosol. 3-hydroxyacyl-CoA dehydratase (3-hydroxyhexadecanoyl-CoA) (EC 4.2.1.17), encoded by AX02_RS16725 or AX02_RS00540. MetaNetX MNXR1871.
- (3S)-3-Hydroxyadipyl-CoA + NAD+ => H+ + NADH + 3-Oxoadipyl-CoA in the cytosol. 3-hydroxyadipyl-CoA dehydrogenase (NADH) (EC 1.1.1.35), encoded by ((AX02_RS16725 or AX02_RS00540) and unknown gene) or (AX02_RS16725 or AX02_RS00540). MetaNetX MNXR60328.
- Acetyl-ACP + H+ + Malonyl-[acyl-carrier protein] => acyl carrier protein + Acetoacetyl-ACP + CO2 in the cytosol. beta-ketoacyl-ACP synthase (EC 2.3.1.41), encoded by (AX02_RS09980 and AX02_RS10000) or AX02_RS16675. MetaNetX MNXR83172.
- Acetoacetyl-ACP + H+ + NADPH <=> (3R)-3-Hydroxyacyl-[acyl-carrier protein] + NADP+ in the cytosol. 3-oxoacyl-[acyl-carrier-protein] reductase (n-C4:0) (EC 1.1.1.100), encoded by AX02_RS09990. MetaNetX MNXR74285.
- (3R)-3-Hydroxyacyl-[acyl-carrier protein] => But-2-enoyl-[acyl-carrier protein] + H2O in the cytosol. 3-hydroxyacyl-[acyl-carrier-protein] dehydratase (n-C4:0) (EC 4.2.1.59), no gene assigned. MetaNetX MNXR71008.
- But-2-enoyl-[acyl-carrier protein] + H+ + NADH => Butyryl-ACP (n-C4:0ACP) + NAD+ in the cytosol. enoyl-[acyl-carrier-protein] reductase (NADH) (n-C4:0) (EC 1.3.1.9), encoded by AX02_RS12695.
- Butyryl-ACP (n-C4:0ACP) + H+ + Malonyl-[acyl-carrier protein] => 3-Oxohexanoyl-[acyl-carrier protein] + acyl carrier protein + CO2 in the cytosol. 3-oxoacyl-[acyl-carrier-protein] synthase (n-C6:0) (EC 2.3.1.41), encoded by (AX02_RS10000 and AX02_RS09980) or AX02_RS16675. MetaNetX MNXR81385.
- 3-Oxohexanoyl-[acyl-carrier protein] + H+ + NADPH <=> (R)-3-Hydroxyhexanoyl-[acyl-carrier protein] + NADP+ in the cytosol. 3-oxoacyl-[acyl-carrier-protein] reductase (n-C6:0) (EC 1.1.1.100), encoded by AX02_RS09990. MetaNetX MNXR68190.
- (R)-3-Hydroxyhexanoyl-[acyl-carrier protein] => H2O + trans-Hex-2-enoyl-[acyl-carrier protein] in the cytosol. 3-hydroxyacyl-[acyl-carrier-protein] dehydratase (n-C6:0) (EC 4.2.1.59), no gene assigned. MetaNetX MNXR68177.
- H+ + NADH + trans-Hex-2-enoyl-[acyl-carrier protein] => Hexanoyl-ACP (n-C6:0ACP) + NAD+ in the cytosol. enoyl-[acyl-carrier-protein] reductase (NADH) (n-C6:0) (EC 1.3.1.9), encoded by AX02_RS12695. MetaNetX MNXR68780.
- H+ + Hexanoyl-ACP (n-C6:0ACP) + Malonyl-[acyl-carrier protein] => 3-Oxooctanoyl-[acyl-carrier protein] + acyl carrier protein + CO2 in the cytosol. 3-oxoacyl-[acyl-carrier-protein] synthase (n-C8:0) (EC 2.3.1.41), encoded by (AX02_RS10000 and AX02_RS09980) or AX02_RS16675. MetaNetX MNXR81386.
- 3-Oxooctanoyl-[acyl-carrier protein] + H+ + NADPH <=> (R)-3-Hydroxyoctanoyl-[acyl-carrier protein] + NADP+ in the cytosol. 3-oxoacyl-[acyl-carrier-protein] reductase (n-C8:0) (EC 1.1.1.100), encoded by AX02_RS09990. MetaNetX MNXR68191.
- (R)-3-Hydroxyoctanoyl-[acyl-carrier protein] => H2O + trans-Oct-2-enoyl-[acyl-carrier protein] in the cytosol. 3-hydroxyacyl-[acyl-carrier-protein] dehydratase (n-C8:0) (EC 4.2.1.59), no gene assigned. MetaNetX MNXR68178.
- H+ + NADH + trans-Oct-2-enoyl-[acyl-carrier protein] => NAD+ + Octanoyl-ACP (n-C8:0ACP) in the cytosol. enoyl-[acyl-carrier-protein] reductase (NADH) (n-C8:0) (EC 1.3.1.9), encoded by AX02_RS12695. MetaNetX MNXR68782.
- H+ + Malonyl-[acyl-carrier protein] + Octanoyl-ACP (n-C8:0ACP) => 3-Oxodecanoyl-[acyl-carrier protein] + acyl carrier protein + CO2 in the cytosol. 3-oxoacyl-[acyl-carrier-protein] synthase (n-C10:0) (EC 2.3.1.41), encoded by (AX02_RS09980 and AX02_RS10000) or AX02_RS16675. MetaNetX MNXR81380.
- 3-Oxodecanoyl-[acyl-carrier protein] + H+ + NADPH <=> (R)-3-Hydroxydecanoyl-[acyl-carrier protein] + NADP+ in the cytosol. 3-oxoacyl-[acyl-carrier-protein] reductase (n-C10:0) (EC 1.1.1.100), encoded by AX02_RS09990. MetaNetX MNXR68183.
- (R)-3-Hydroxydecanoyl-[acyl-carrier protein] => H2O + trans-Dec-2-enoyl-[acyl-carrier protein] in the cytosol. 3-hydroxyacyl-[acyl-carrier-protein] dehydratase (n-C10:0) (EC 4.2.1.59), no gene assigned. MetaNetX MNXR68167.
- H+ + NADH + trans-Dec-2-enoyl-[acyl-carrier protein] => Decanoyl-ACP (n-C10:0ACP) + NAD+ in the cytosol. enoyl-[acyl-carrier-protein] reductase (NADH) (n-C10:0) (EC 1.3.1.9), encoded by AX02_RS12695. MetaNetX MNXR68768.
- Decanoyl-ACP (n-C10:0ACP) + H+ + Malonyl-[acyl-carrier protein] => 3-Oxododecanoyl-[acyl-carrier protein] + acyl carrier protein + CO2 in the cytosol. 3-oxoacyl-[acyl-carrier-protein] synthase (n-C12:0) (EC 2.3.1.41), encoded by (AX02_RS10000 and AX02_RS09980) or AX02_RS16675. MetaNetX MNXR81381.
- 3-Oxododecanoyl-[acyl-carrier protein] + H+ + NADPH <=> (R)-3-Hydroxydodecanoyl-[acyl-carrier protein] + NADP+ in the cytosol. 3-oxoacyl-[acyl-carrier-protein] reductase (n-C12:0) (EC 1.1.1.100), encoded by AX02_RS09990. MetaNetX MNXR68184.
- (R)-3-Hydroxydodecanoyl-[acyl-carrier protein] => H2O + trans-Dodec-2-enoyl-[acyl-carrier protein] in the cytosol. 3-hydroxyacyl-[acyl-carrier-protein] dehydratase (n-C12:0) (EC 4.2.1.59), no gene assigned. MetaNetX MNXR68168.
- H+ + NADH + trans-Dodec-2-enoyl-[acyl-carrier protein] => Dodecanoyl-ACP (n-C12:0ACP) + NAD+ in the cytosol. enoyl-[acyl-carrier-protein] reductase (NADH) (n-C12:0) (EC 1.3.1.9), encoded by AX02_RS12695. MetaNetX MNXR68770.
- Dodecanoyl-ACP (n-C12:0ACP) + H+ + Malonyl-[acyl-carrier protein] => 3-Oxotetradecanoyl-[acyl-carrier protein] + acyl carrier protein + CO2 in the cytosol. 3-oxoacyl-[acyl-carrier-protein] synthase (n-C14:0) (EC 2.3.1.41), encoded by (AX02_RS10000 and AX02_RS09980) or AX02_RS16675. MetaNetX MNXR81382.
- 3-Oxotetradecanoyl-[acyl-carrier protein] + H+ + NADPH <=> (R)-3-Hydroxytetradecanoyl-[acyl-carrier protein] + NADP+ in the cytosol. 3-oxoacyl-[acyl-carrier-protein] reductase (n-C14:0) (EC 1.1.1.100), encoded by AX02_RS09990. MetaNetX MNXR68185.
- (R)-3-Hydroxytetradecanoyl-[acyl-carrier protein] => H2O + trans-Tetradec-2-enoyl-[acyl-carrier protein] in the cytosol. 3-hydroxyacyl-[acyl-carrier-protein] dehydratase (n-C14:0) (EC 4.2.1.59), no gene assigned. MetaNetX MNXR68170.
- H+ + NADH + trans-Tetradec-2-enoyl-[acyl-carrier protein] => Myristoyl-ACP (n-C14:0ACP) + NAD+ in the cytosol. enoyl-[acyl-carrier-protein] reductase (NADH) (n-C14:0) (EC 1.3.1.9), encoded by AX02_RS12695. MetaNetX MNXR68773.
- H+ + Malonyl-[acyl-carrier protein] + Myristoyl-ACP (n-C14:0ACP) => 3-Oxohexadecanoyl-[acyl-carrier protein] + acyl carrier protein + CO2 in the cytosol. 3-oxoacyl-[acyl-carrier-protein] synthase (n-C16:0) (EC 2.3.1.41), encoded by (AX02_RS09980 and AX02_RS10000) or AX02_RS16675. MetaNetX MNXR81383.
- 3-Oxohexadecanoyl-[acyl-carrier protein] + H+ + NADPH <=> R-3-hydroxypalmitoyl-[acyl-carrier protein] + NADP+ in the cytosol. 3-oxoacyl-[acyl-carrier-protein] reductase (n-C16:0) (EC 1.1.1.100), encoded by AX02_RS09990. MetaNetX MNXR68186.
- R-3-hydroxypalmitoyl-[acyl-carrier protein] => H2O + trans-Hexadec-2-enoyl-[acyl-carrier protein] in the cytosol. 3-hydroxyacyl-[acyl-carrier-protein] dehydratase (n-C16:0) (EC 4.2.1.59), no gene assigned. MetaNetX MNXR68172.
- H+ + NADH + trans-Hexadec-2-enoyl-[acyl-carrier protein] => NAD+ + Palmitoyl-ACP (n-C16:0ACP) in the cytosol. enoyl-[acyl-carrier-protein] reductase (NADH) (n-C16:0) (EC 1.3.1.9), encoded by AX02_RS12695. MetaNetX MNXR74372.
- H+ + Malonyl-[acyl-carrier protein] + Palmitoyl-ACP (n-C16:0ACP) => 3-Oxooctadecanoyl-[acyl-carrier protein] + acyl carrier protein + CO2 in the cytosol. 3-oxoacyl-[acyl-carrier-protein] synthase (n-C18:0) (EC 2.3.1.41), encoded by AX02_RS09980 and AX02_RS10000. MetaNetX MNXR79893.
- 3-Oxooctadecanoyl-[acyl-carrier protein] + H+ + NADPH <=> (R)-3-Hydroxyoctadecanoyl-[acyl-carrier protein] + NADP+ in the cytosol. 3-oxoacyl-[acyl-carrier-protein] reductase (n-C18:0) (EC 1.1.1.100), encoded by AX02_RS09990. MetaNetX MNXR27735.
- (R)-3-Hydroxyoctadecanoyl-[acyl-carrier protein] => H2O + trans-octadec-2-enoyl-[acyl-carrier protein] in the cytosol. 3-hydroxyacyl-[acyl-carrier-protein] dehydratase (n-C18:0) (EC 4.2.1.59), no gene assigned. MetaNetX MNXR27736.
- H+ + NADH + trans-octadec-2-enoyl-[acyl-carrier protein] => NAD+ + Octadecanoyl-ACP (n-C18:0ACP) in the cytosol. enoyl-[acyl-carrier-protein] reductase (NADH) (n-C18:0) (EC 1.3.1.9), encoded by AX02_RS12695. MetaNetX MNXR27738.
- docosanoylcoa + H2O <=> CoA + Behenic acid + H+ in the cytosol. Palmitoyl Coenzyme A Hydrolase, encoded by AX02_RS15700 or WP_000425488.1. MetaNetX MNXR103463.
- H2O + tetracosanoyl-CoA (n-C24:0CoA) <=> CoA + H+ + lignocerate in the cytosol. Palmitoyl Coenzyme A Hydrolase (EC 3.1.2.2), encoded by WP_000425488.1 or AX02_RS15700.
- H2O + nervonyl coenzyme A <=> CoA + H+ + nervonate in the cytosol. RE3237, encoded by WP_000425488.1 or AX02_RS15700. MetaNetX MNXR103843.
- 11-cis-eicosenoyl-CoA + H2O <=> Eicosenoic acid + CoA + H+ in the cytosol. RE3238, encoded by AX02_RS15700 or WP_000425488.1. MetaNetX MNXR103844.
- cis-13-docosenoyl-CoA + H2O <=> CoA + docosenoic acid (C22:1) + H+ in the cytosol. RE3239, encoded by AX02_RS15700 or WP_000425488.1. MetaNetX MNXR103845.